Oxidative phosphorylation in Aurantiacibacter zhengii

Class: Energy metabolism. Proteins placed by automatic annotation (unreviewed entries).

Member: cytochrome-c oxidase (EC 7.1.1.9). Genes: ccoN (D2V07_09530, A0A418NR13), ctaD (D2V07_03555, A0A418NXJ3)
  4 Fe(II)-[cytochrome c] + O2 + 8 H(+)(in) = 4 Fe(III)-[cytochrome c] + 2 H2O + 4 H(+)(out) [RHEA:11436]
Other members. Genes: ccoP (D2V07_09515, A0A418NRL8)
